# Vesicle trafficking > post-Golgi trafficking > clathrin coated vesicle (CCV) machinery > clathrin triskelion structure > heavy chain

Organism: Citrus clementina
Source: MapMan bin assignment (PLAZA 5.0)

Genes assigned to this bin (1):
- LOC18045468 (clathrin heavy chain 1)

Identifier: 22.3.1.1.1
Parent bin: Vesicle trafficking > post-Golgi trafficking > clathrin coated vesicle (CCV) machinery > clathrin triskelion structure
